One carbon pool by folate - Paenibacillus kyungheensis
KEGG pathway pka00670
Organism: Paenibacillus kyungheensis (Prokaryotes > Bacteria > Bacilli > Paenibacillus)
The steps and any description are KEGG's general ones. This genome's genes are matched to them by orthology.
Only part of this genome's gene assignments is listed here.
Class: Metabolism > Metabolism of cofactors and vitamins

C1-unit interconversion, prokaryotes (module M00140, partly present):
Step 1: Tetrahydrofolate <=> 5,10-Methylenetetrahydrofolate. 5,10-Methylenetetrahydrofolate + Glycine + H2O <=> Tetrahydrofolate + L-Serine (R00945, EC 2.1.2.1). Catalysed by glycine hydroxymethyltransferase: PQ456_20050.
Step 2: 5,10-Methylenetetrahydrofolate <=> 5,10-Methenyltetrahydrofolate. 5,10-Methylenetetrahydrofolate + NADP+ <=> 5,10-Methenyltetrahydrofolate + NADPH (R01220, EC 1.5.1.5). Catalysed by methylenetetrahydrofolate dehydrogenase (NADP+) / methenyltetrahydrofolate cyclohydrolase: folD (PQ456_14560).
Step 3: 5,10-Methenyltetrahydrofolate <=> 10-Formyltetrahydrofolate. 5,10-Methenyltetrahydrofolate + H2O <=> 10-Formyltetrahydrofolate + H+ (R01655, EC 3.5.4.9). Catalysed by methylenetetrahydrofolate dehydrogenase (NADP+) / methenyltetrahydrofolate cyclohydrolase: folD.
Step 4: 10-Formyltetrahydrofolate <=> Tetrahydrofolate. Reaction R00943.

Methionine degradation (module M00035, partly present):
Step 1: L-Methionine => S-Adenosyl-L-methionine. Orthophosphate + Diphosphate + S-Adenosyl-L-methionine <=> ATP + L-Methionine + H2O (R00177, EC 2.5.1.6). Catalysed by S-adenosylmethionine synthetase: metK (PQ456_19910).
Step 2: S-Adenosyl-L-methionine => S-Adenosyl-L-homocysteine. Reaction R04858.
Step 3: S-Adenosyl-L-homocysteine => L-Homocysteine. S-Adenosyl-L-homocysteine + H2O <=> Adenosine + L-Homocysteine (R00192, EC 3.13.2.1). Catalysed by adenosylhomocysteinase: PQ456_15455.
Step 4: L-Serine + L-Homocysteine => L-Cystathionine. Reaction R01290.

Further reactions:
  L-Cystathionine => L-Cysteine. L-Cystathionine + H2O <=> L-Cysteine + Ammonia + 2-Oxobutanoate (R01001, EC 4.4.1.1). Catalysed by cystathionine gamma-lyase / homocysteine desulfhydrase: PQ456_10635.
  5-Methyltetrahydrofolate <=> Tetrahydrofolate. 5-Methyltetrahydrofolate + L-Homocysteine <=> Tetrahydrofolate + L-Methionine (R00946, EC 2.1.1.13). Catalysed by 5-methyltetrahydrofolate--homocysteine methyltransferase: metH (PQ456_12935); methionine synthase / methylenetetrahydrofolate reductase (NADH): PQ456_14965.
  Tetrahydrofolate <=> 5,10-Methylenetetrahydrofolate. [Protein]-S8-aminomethyldihydrolipoyllysine + Tetrahydrofolate <=> Dihydrolipoylprotein + 5,10-Methylenetetrahydrofolate + Ammonia (R04125, EC 2.1.2.10). Catalysed by glycine cleavage system T protein (aminomethyltransferase): gcvT (PQ456_16720).
  5,10-Methylenetetrahydrofolate <=> Dihydrofolate. dUMP + 5,10-Methylenetetrahydrofolate <=> Dihydrofolate + dTMP (R02101, EC 2.1.1.45). Catalysed by thymidylate synthase: PQ456_03590, thyA (PQ456_12765).
  Dihydrofolate <=> Tetrahydrofolate. Tetrahydrofolate + NAD+ <=> Dihydrofolate + NADH + H+ (R00936, EC 1.5.1.3). Catalysed by dihydrofolate reductase: PQ456_12760.
  Dihydrofolate <=> Tetrahydrofolate. Tetrahydrofolate + NADP+ <=> Dihydrofolate + NADPH + H+ (R00939, EC 1.5.1.3). Catalysed by dihydrofolate reductase: PQ456_12760.
  5,10-Methylenetetrahydrofolate => 5-Methyltetrahydrofolate. 5-Methyltetrahydrofolate + NAD+ <=> 5,10-Methylenetetrahydrofolate + NADH + H+ (R07168, EC 1.5.1.54). Catalysed by methionine synthase / methylenetetrahydrofolate reductase (NADH): PQ456_14965.
  5,10-Methenyltetrahydrofolate => Folinic acid. Folinic acid <=> 5,10-Methenyltetrahydrofolate + H2O (R02300, EC 2.1.2.10). Catalysed by glycine cleavage system T protein (aminomethyltransferase): gcvT.
  Folinic acid => 5,10-Methenyltetrahydrofolate. ATP + Folinic acid + H+ <=> ADP + Orthophosphate + 5,10-Methenyltetrahydrofolate (R02301, EC 6.3.3.2). Catalysed by 5-formyltetrahydrofolate cyclo-ligase: PQ456_05675.
  5,10-Methenyltetrahydrofolate => Tetrahydrofolate. 5'-Phosphoribosylglycinamide + 5,10-Methenyltetrahydrofolate + H2O <=> 5'-Phosphoribosyl-N-formylglycinamide + Tetrahydrofolate (R04326, EC 2.1.2.2). Catalysed by phosphoribosylglycinamide formyltransferase 1: purN (PQ456_03340).
  10-Formyltetrahydrofolate => Tetrahydrofolate. 10-Formyltetrahydrofolate + H2O <=> Formate + Tetrahydrofolate (R00944, EC 3.5.1.10). Catalysed by formyltetrahydrofolate deformylase: purU (PQ456_06040).
  10-Formyltetrahydrofolate <=> Tetrahydrofolate. 10-Formyltetrahydrofolate + 5'-Phosphoribosylglycinamide <=> Tetrahydrofolate + 5'-Phosphoribosyl-N-formylglycinamide (R04325, EC 2.1.2.2). Catalysed by phosphoribosylglycinamide formyltransferase 1: purN.
  10-Formyltetrahydrofolate <=> Tetrahydrofolate. 10-Formyltetrahydrofolate + 1-(5'-Phosphoribosyl)-5-amino-4-imidazolecarboxamide <=> Tetrahydrofolate + 1-(5'-Phosphoribosyl)-5-formamido-4-imidazolecarboxamide (R04560, EC 2.1.2.3). Catalysed by phosphoribosylaminoimidazolecarboxamide formyltransferase / IMP cyclohydrolase: purH (PQ456_03345).
  L-Homocysteine => L-Methionine. S-Methyl-L-methionine + L-Homocysteine <=> 2 L-Methionine (R11063, EC 2.1.1.10). Catalysed by homocysteine S-methyltransferase: mmuM (PQ456_21930).
  Folate => Tetrahydrofolate. Tetrahydrofolate + 2 NAD+ <=> Folate + 2 NADH + 2 H+ (R00937, EC 1.5.1.3). Catalysed by dihydrofolate reductase: PQ456_12760.
  Folate => Tetrahydrofolate. Tetrahydrofolate + 2 NADP+ <=> Folate + 2 NADPH + 2 H+ (R00940, EC 1.5.1.3). Catalysed by dihydrofolate reductase: PQ456_12760.
  Folate <=> Dihydrofolate. Dihydrofolate + NAD+ <=> Folate + NADH + H+ (R02235, EC 1.5.1.3). Catalysed by dihydrofolate reductase: PQ456_12760.
  Folate <=> Dihydrofolate. Dihydrofolate + NADP+ <=> Folate + NADPH + H+ (R02236, EC 1.5.1.3). Catalysed by dihydrofolate reductase: PQ456_12760.

Other genes on the map:
  gcvPA (PQ456_16725): aminomethyl-transferring glycine dehydrogenase subunit GcvPA [K00282; EC 1.4.4.2]
  gcvPB (PQ456_16730): aminomethyl-transferring glycine dehydrogenase subunit GcvPB [K00283; EC 1.4.4.2]
  lpdA (PQ456_12780): dihydrolipoyl dehydrogenase [K00382; EC 1.8.1.4]
  lpdA (PQ456_14395): dihydrolipoyl dehydrogenase [K00382; EC 1.8.1.4]
  gcvH (PQ456_16715): glycine cleavage system H protein [K02437]

Modules complete in this genome:
  Tetrahydrofolate biosynthesis, GTP => THF (M00126)
  Glycine cleavage system (M00621)
